# RNA processing > RNA 3'-end processing > mRNA polyadenylation > Cleavage and Polyadenylation Specificity Factor (CPSF) complex > component CPSF100/Ydh1

Organism: Tarenaya hassleriana
Source: MapMan bin assignment (PLAZA 5.0)

Genes assigned to this bin (1):
- THA.LOC104821393

Identifier: 16.3.1.2.2
Parent bin: RNA processing > RNA 3'-end processing > mRNA polyadenylation > Cleavage and Polyadenylation Specificity Factor (CPSF) complex
